Pathway: Valine, leucine and isoleucine biosynthesis - Granulicatella elegans
KEGG pathway geg00290
Organism: Granulicatella elegans (Prokaryotes > Bacteria > Bacilli > Granulicatella)
The steps and any description are KEGG's general ones. This genome's genes are matched to them by orthology.
Class: Metabolism > Amino acid metabolism

## Reactions
  3-Methyl-2-oxobutanoic acid => L-Valine. L-Valine + 2-Oxoglutarate <=> 3-Methyl-2-oxobutanoic acid + L-Glutamate (R01214, EC 2.6.1.42). Catalysed by branched-chain amino acid aminotransferase: LK443_01045.
  (S)-3-Methyl-2-oxopentanoic acid => L-Isoleucine. L-Isoleucine + 2-Oxoglutarate <=> (S)-3-Methyl-2-oxopentanoic acid + L-Glutamate (R02199, EC 2.6.1.42). Catalysed by branched-chain amino acid aminotransferase: LK443_01045.
  L-Leucine <=> 4-Methyl-2-oxopentanoate. L-Leucine + 2-Oxoglutarate <=> 4-Methyl-2-oxopentanoate + L-Glutamate (R01090, EC 2.6.1.42). Catalysed by branched-chain amino acid aminotransferase: LK443_01045.
